Organism: Micrococcus luteus NCTC 2665. Proteins placed by automatic annotation (unreviewed entries).

Sub-pathway: 2-hydroxy-3-oxobutyl phosphate from D-ribulose 5-phosphate
Step 1 of 1: 3,4-dihydroxy-2-butanone-4-phosphate synthase (EC 4.1.99.12); GTP cyclohydrolase II (EC 3.5.4.25). Genes: ribA (Mlut_10870, C5CBJ7)
  D-ribulose 5-phosphate = (2S)-2-hydroxy-3-oxobutyl phosphate + formate + H(+) [RHEA:18457]
  GTP + 4 H2O = 2,5-diamino-6-hydroxy-4-(5-phosphoribosylamino)-pyrimidine + formate + 2 phosphate + 3 H(+) [RHEA:23704]

Sub-pathway: 5-amino-6-(D-ribitylamino)uracil from GTP
Step 2 of 4: diaminohydroxyphosphoribosylaminopyrimidine deaminase (EC 3.5.4.26); 5-amino-6-(5-phosphoribosylamino)uracil reductase (EC 1.1.1.193). Genes: Mlut_10850 (C5CBJ5)
  2,5-diamino-6-hydroxy-4-(5-phosphoribosylamino)-pyrimidine + H2O + H(+) = 5-amino-6-(5-phospho-D-ribosylamino)uracil + NH4(+) [RHEA:21868]
  5-amino-6-(5-phospho-D-ribitylamino)uracil + NADP(+) = 5-amino-6-(5-phospho-D-ribosylamino)uracil + NADPH + H(+) [RHEA:17845]

Pathway: riboflavin biosynthesis (cofactor biosynthesis) in Micrococcus luteus NCTC 2665.
